One subsystem of EMBL GEMs Paraburkholderia megapolitana LMG 23650, a genome-scale metabolic model of Paraburkholderia megapolitana LMG 23650: 4 reactions and 7 genes.
The model file names no subsystems; reactions are grouped by the subsystem or pathway that their identifiers have in BiGG, VMH, KEGG or MetaCyc, so a group may be only a fragment of its pathway.

- Glycolate + O2 => Glyoxylate + Hydrogen peroxide in the cytosol. Glycolate oxidase (EC 1.1.3.15), encoded by WP_091010003.1 and WP_091010004.1 and WP_091010006.1.
- Glyoxylate + H2O + NAD+ => 2 H+ + NADH + Oxalate in the cytosol. Glyoxylate oxidase, encoded by WP_091007923.1 or WP_091019319.1.
- Glyoxylate + L-Serine <=> Glycine + Hydroxypyruvate in the cytosol. Serine-glyoxilate aminotransferase (EC 2.6.1.45), encoded by WP_091015951.1.
- Glycine + H2O + O2 => Glyoxylate + Hydrogen peroxide + Ammonium in the cytosol. Glycine oxidase (EC 1.4.3.19, 1.4.3.3), encoded by WP_091008140.1.

Genes: WP_091007923.1, WP_091019319.1, WP_091010003.1, WP_091010004.1, WP_091010006.1, WP_091008140.1, WP_091015951.1

Subsystem: Glyoxylate and dicarboxylate metabolism